Organism: Kutzneria buriramensis. Proteins placed by automatic annotation (unreviewed entries).

Sub-pathway: dimethylallyl diphosphate from (2E)-4-hydroxy-3-methylbutenyl diphosphate
Step 1 of 1: 4-hydroxy-3-methylbut-2-enyl diphosphate reductase (EC 1.17.7.4). Genes: ispH (BCF44_1063, A0A3E0HK23)
  isopentenyl diphosphate + 2 oxidized [2Fe-2S]-[ferredoxin] + H2O = (2E)-4-hydroxy-3-methylbut-2-enyl diphosphate + 2 reduced [2Fe-2S]-[ferredoxin] + 2 H(+) [RHEA:24488]
  dimethylallyl diphosphate + 2 oxidized [2Fe-2S]-[ferredoxin] + H2O = (2E)-4-hydroxy-3-methylbut-2-enyl diphosphate + 2 reduced [2Fe-2S]-[ferredoxin] + 2 H(+) [RHEA:24825]
Step 1 of 1: 4-hydroxy-3-methylbut-2-enyl diphosphate reductase (EC 1.17.7.4). Genes: ispH (BCF44_111217, A0A3E0HBV2)
  dimethylallyl diphosphate + 2 oxidized [2Fe-2S]-[ferredoxin] + H2O = (2E)-4-hydroxy-3-methylbut-2-enyl diphosphate + 2 reduced [2Fe-2S]-[ferredoxin] + 2 H(+) [RHEA:24825]
  isopentenyl diphosphate + 2 oxidized [2Fe-2S]-[ferredoxin] + H2O = (2E)-4-hydroxy-3-methylbut-2-enyl diphosphate + 2 reduced [2Fe-2S]-[ferredoxin] + 2 H(+) [RHEA:24488]

Sub-pathway: dimethylallyl diphosphate from isopentenyl diphosphate
Step 1 of 1: isopentenyl-diphosphate Delta-isomerase (EC 5.3.3.2). Genes: idi (BCF44_11526, A0A3E0H1P0)
  isopentenyl diphosphate = dimethylallyl diphosphate [RHEA:23284]

Pathway: dimethylallyl diphosphate biosynthesis (isoprenoid biosynthesis) in Kutzneria buriramensis.
